Pathway: Mucin type O-glycan biosynthesis - Panthera tigris altaica (Amur tiger)
KEGG pathway ptg00512
Organism: Panthera tigris altaica (Amur tiger) (Eukaryotes > Animals > Mammals > Carnivora)
Derived from the reference map by orthology, which does not show that the pathway is active here.
Class: Metabolism > Glycan biosynthesis and metabolism

O-glycan biosynthesis, mucin type core (module M00056, partly present):
1) [Protein]-L-serine + UDP-N-acetyl-D-galactosamine => Tn antigen. UDP-N-acetyl-D-galactosamine + [Protein]-L-serine <=> UDP + Tn antigen (R05907, EC 2.4.1.41). Catalysed by polypeptide N-acetylgalactosaminyltransferase: GALNTL6 (102949181), GALNT15 (102949214), GALNT4 (102950099), GALNT10 (102952323), GALNT3 (102952586), GALNT5 (102957652), GALNT8 (102957915), GALNT13 (102960032), WBSCR17 (102960415), GALNTL5 (102960836), GALNT18 (102962057), GALNT1 (102963128), GALNT11 (102963209), GALNT2 (102963956), GALNT12 (102964262), GALNT16 (102965161), GALNT14 (102968986), GALNT6 (102969976), GALNT7 (102971381).
2) Tn antigen => Thomsen-Friedenreich antigen. UDP-D-galactose + Tn antigen <=> UDP + Thomsen-Friedenreich antigen (R05908, EC 2.4.1.122). Catalysed by glycoprotein-N-acetylgalactosamine 3-beta-galactosyltransferase: C1GALT1 (102965358); C1GALT1-specific chaperone 1: C1GALT1C1 (102964672), C1GALT1C1L (107181133).
3) Thomsen-Friedenreich antigen => (Gal)1 (GalNAc)1 (GlcNAc)1 (Ser/Thr)1. UDP-N-acetyl-D-glucosamine + Thomsen-Friedenreich antigen <=> UDP + G00025 (R05912, EC 2.4.1.102). Catalysed by beta-1,3-galactosyl-O-glycosyl-glycoprotein beta-1,6-N-acetylglucosaminyltransferase: GCNT1 (102952027); N-acetylglucosaminyltransferase 3, mucin type: GCNT3 (102952933); beta-1,6-N-acetylglucosaminyltransferase 4: GCNT4 (102964124).
4) From the product of step 1: Tn antigen => (GalNAc)1 (GlcNAc)1 (Ser/Thr)1. Reaction R05909. No gene is listed for this step.
5) (GalNAc)1 (GlcNAc)1 (Ser/Thr)1 => (GalNAc)1 (GlcNAc)2 (Ser/Thr)1. UDP-N-acetyl-D-glucosamine + G00028 <=> UDP + G00029 (R05915, EC 2.4.1.148). Catalysed by N-acetylglucosaminyltransferase 3, mucin type: GCNT3.
6) From the product of step 1: Tn antigen => (GalNAc)1 (GlcNAc)1 (Ser/Thr)1. UDP-N-acetyl-D-glucosamine + Tn antigen <=> UDP + G00031 (R05910, EC 2.4.1.102). Catalysed by beta-1,3-galactosyl-O-glycosyl-glycoprotein beta-1,6-N-acetylglucosaminyltransferase: GCNT1.

Further reactions:
- Tn antigen => Sialyl-Tn antigen. CMP-N-acetylneuraminate + Tn antigen <=> CMP + Sialyl-Tn antigen (R05911, EC 2.4.3.3). Catalysed by alpha-N-acetylgalactosaminide alpha-2,6-sialyltransferase (sialyltransferase 7A): ST6GALNAC1 (102954578).
- Thomsen-Friedenreich antigen => Sialyl T antigen. CMP-N-acetylneuraminate + Thomsen-Friedenreich antigen <=> CMP + Sialyl T antigen (R05913, EC 2.4.3.4). Catalysed by beta-galactoside alpha-2,3-sialyltransferase (sialyltransferase 4A): ST3GAL1 (102950618); beta-galactoside alpha-2,3-sialyltransferase (sialyltransferase 4B): ST3GAL2 (102966496).
- Sialyl T antigen => (Gal)1 (GalNAc)1 (Neu5Ac)2 (Ser/Thr)1. CMP-N-acetylneuraminate + Sialyl T antigen <=> CMP + G00027 (R05914, EC 2.4.3.3, 2.4.3.7). Catalysed by N-acetylgalactosaminide alpha-2,6-sialyltransferase (sialyltransferase 7C): ST6GALNAC3 (107178974); N-acetylgalactosaminide alpha-2,6-sialyltransferase (sialyltransferase 7D): ST6GALNAC4 (102966320); alpha-N-acetylgalactosaminide alpha-2,6-sialyltransferase (sialyltransferase 7A): ST6GALNAC1; alpha-N-acetylgalactosaminide alpha-2,6-sialyltransferase (sialyltransferase 7B): ST6GALNAC2 (102967529).
- Thomsen-Friedenreich antigen => (Gal)1 (GalNAc)1 (Neu5Ac)1 (Ser/Thr)1. CMP-N-acetylneuraminate + Thomsen-Friedenreich antigen <=> CMP + G10794 (R12704, EC 2.4.3.3). Catalysed by alpha-N-acetylgalactosaminide alpha-2,6-sialyltransferase (sialyltransferase 7A): ST6GALNAC1; alpha-N-acetylgalactosaminide alpha-2,6-sialyltransferase (sialyltransferase 7B): ST6GALNAC2.
- Thomsen-Friedenreich antigen => (Gal)1 (GalNAc)1 (GlcNAc)1 (Ser/Thr)1. UDP-N-acetyl-D-glucosamine + Thomsen-Friedenreich antigen <=> UDP + G13153 (R12705). Catalysed by beta-1,3-N-acetylglucosaminyltransferase 3: B3GNT3 (102965987).
- (GalNAc)1 (GlcNAc)1 (Ser/Thr)1 => (Gal)1 (GalNAc)1 (GlcNAc)1 (Ser/Thr)1. UDP-D-galactose + G00031 <=> UDP + G00032 (R07628, EC 2.4.1.-). Catalysed by beta-1,4-galactosyltransferase 5: B4GALT5 (102951837).
